Pathway: DNA replication - Beutenbergia cavernae
KEGG pathway bcv03030
Organism: Beutenbergia cavernae (Prokaryotes > Bacteria > Actinomycetota > Beutenbergia)
Genes are placed on KEGG's reference pathway by orthology. The organism may not use every step.
Class: Genetic Information Processing > Replication and repair

Genes:
- Bcav_3054: Exonuclease RNase T and DNA polymerase III [K02342; EC 2.7.7.7]
- Bcav_1900: DNA polymerase III, epsilon subunit [K02342; EC 2.7.7.7]
- Bcav_2399: DNA polymerase III, alpha subunit [K02337; EC 2.7.7.7]
- Bcav_0548: DNA polymerase III, subunits gamma and tau [K02343; EC 2.7.7.7]
- Bcav_0662: AAA ATPase [K02341; EC 2.7.7.7]
- Bcav_1739: DNA polymerase III, delta subunit [K02340; EC 2.7.7.7]
- Bcav_0002: DNA polymerase III, beta subunit [K02338; EC 2.7.7.7]
- Bcav_4175: replicative DNA helicase [K02314; EC 5.6.2.3]
- Bcav_1788: DNA primase [K02316; EC 2.7.7.101]
- Bcav_4180: single-strand binding protein [K03111]
- Bcav_2643: single-strand binding protein [K03111]
- Bcav_2112: Ribonuclease H [K03469; EC 3.1.26.4]
- Bcav_2534: Ribonuclease H [K03470; EC 3.1.26.4]
- Bcav_2200: DNA polymerase I [K02335; EC 2.7.7.7]
- Bcav_1375: DNA ligase, NAD-dependent [K01972; EC 6.5.1.2]
